Target: ANKRD20A8P
Organism: Homo sapiens
Evidence: text mining, prediction, high-throughput screens or automatic expansion of pathway diagrams; not curated as such by hand
Identifier: Q5CZ79
Protein name: Ankyrin repeat domain-containing protein 20B

Text-mined or predicted regulation:
1. Transcription factors without a cited paper, each regulates transcription of ANKRD20A8P: CTCF [PAZAR, DoRothEA confidence D]